A KEGG organism pathway
Organism: Colletotrichum lupini (Eukaryotes > Fungi > Ascomycetes > Sordariomycetes)
Projected from a reference pathway through KEGG orthologs, so not all of it need apply to this organism.
Only part of this genome's gene assignments is listed here.

[Reactions]
  L-Aspartate => 4-Phospho-L-aspartate. ATP + L-Aspartate <=> ADP + 4-Phospho-L-aspartate (R00480, EC 2.7.2.4). Catalysed by aspartate kinase: CLUP02_16826.
  Sulfate => Adenylyl sulfate. ATP + Sulfate <=> Diphosphate + Adenylyl sulfate (R00529, EC 2.7.7.4). Catalysed by sulfate adenylyltransferase: CLUP02_14814.
  Pyruvate + L-Aspartate 4-semialdehyde => (2S,4S)-4-Hydroxy-2,3,4,5-tetrahydrodipicolinate. L-Aspartate 4-semialdehyde + Pyruvate <=> (2S,4S)-4-Hydroxy-2,3,4,5-tetrahydrodipicolinate + H2O (R10147, EC 4.3.3.7). Catalysed by 4-hydroxy-tetrahydrodipicolinate synthase: CLUP02_15829.

[Other genes on the map]
  CLUP02_14739: aspartate-semialdehyde dehydrogenase [K00133; EC 1.2.1.11]

This pathway is Monobactam biosynthesis - Colletotrichum lupini.
KEGG pathway clup00261
Class: Metabolism > Biosynthesis of other secondary metabolites
